N-acetylneuraminate degradation in Dicentrarchus labrax

Class: Amino-sugar metabolism. Proteins placed by automatic annotation (unreviewed entries).

Sub-pathway: D-fructose 6-phosphate from N-acetylneuraminate
Step 4 of 5: N-acetylglucosamine-6-phosphate deacetylase (EC 3.5.1.25). Genes: ENSDLAG00005022317.2 (A0A8C4I231)
  N-acetyl-D-glucosamine 6-phosphate + H2O = D-glucosamine 6-phosphate + acetate [RHEA:22936]

Not placed at a step:
Member: N-acylglucosamine 2-epimerase (EC 5.1.3.8). Genes: renbp (A0A8C4HUS0)
  an N-acyl-D-glucosamine = an N-acyl-D-mannosamine [RHEA:19033]
